One subsystem of AGORA2 Pediococcus acidilactici ERR2221169, a genome-scale metabolic model of Pediococcus acidilactici ERR2221169, version 2.01: 6 reactions and 1 gene.
Reactions are grouped by the subsystem they have in other AGORA2 strains.

- ATP + Cobinamide + proton ⇌ Adenosyl cobinamide + triphosphate(5-) in the cytoplasm. Cobinamide adenyltransferase (EC 2.5.1.17), no gene assigned.
- Adenosyl cobinamide + ATP → Adenosyl cobinamide phosphate + ADP + proton in the cytoplasm. Adenosyl cobinamide kinase (EC 2.7.1.156), no gene assigned.
- Adenosyl cobinamide phosphate + GTP + proton → Adenosine-GDP-cobinamide + Diphosphate in the cytoplasm. Adenosyl cobinamide phosphate guanyltransferase (EC 2.7.1.156), no gene assigned.
- Adenosine-GDP-cobinamide + N1-(alpha-D-ribosyl)-5,6-dimethylbenzimidazole → Adenosylcobalamin + GMP + proton in the cytoplasm. Adenosylcobalamin 5-phosphate synthase (EC 3.1.3.73), no gene assigned.
- 2 S-Adenosyl-L-methionine + Coproporphyrinogen III → 2 Carbon dioxide + 2 5-Deoxyadenosine + 2 L-methionine + Protoporphyrinogen IX in the cytoplasm. Oxygen Independent coproporphyrinogen-III oxidase (EC 1.3.99.22), no gene assigned.
- N1-(5-Phospho-alpha-D-ribosyl)-5,6-dimethylbenzimidazole + Water → hydrogenphosphate + N1-(alpha-D-ribosyl)-5,6-dimethylbenzimidazole in the cytoplasm. alpha-ribazole 5-phosphate phosphatase (EC 3.1.3.-), encoded by ERR2221169.contigs.RAST.CDS.1084.

Subsystem: Vitamin B12 metabolism